2q13 copy number variation syndrome
Bos taurus pathway, WikiPathways WP5222
This pathway was inferred from Homo sapiens pathway WP5222.gpml (WP5222_r142546) with a 83.0% conversion rate.
Classified as: disease pathway; chromosomal duplication syndrome; chromosomal deletion syndrome

The 2q13 copy number variation syndrome can result in the loss of up to 25 protein-coding genes. Patients with 2q13 deletions and duplications had abnormal head size and dysmorphic features (DOI: 10.1002/ajmg.a.37269). 2q13 duplications also caused developmental delay. The abnormal head size in 2q13 could be explained by the changes in FBLN7 gene (DOI: 10.1002/ajmg.a.37269). At the same time, neuropsychiatric impairment in 2q13 may be associated with BCL2L11, ANAPC1, SLC1A1 and MERTK alterations (DOI: 10.1002/ajmg.b.32236).

Steps of the pathway (the order is not curated; it follows the arrows of the diagram):
1. LGALS3 [extracelullar space] stimulates MERTK (Mouse cell lines used; PMID 21792939)
2. MERTK => MERTK (PMID 16737840)
3. MERTK stimulates STAT1 (PMID 18421305)
4. STAT1 -| SOCS3 (PMID 18421305)
5. STAT1 -| SOCS1 (PMID 18421305)
6. SOCS3 stimulates innate immune response
7. SOCS1 stimulates innate immune response
8. TULP1 [extracelullar space] stimulates MERTK (PMID 20978472)
9. GAS6 [extracelullar space] stimulates MERTK (PMID 9160883)
10. ACOXL binds FAD:ACOXL complex (dashed line)
11. FAD:ACOXL complex stimulates [Peroxisomal lipid metabolism] [peroxisome] (PMID 8387517, 8943006)
12. BCL2L11 stimulates [Apoptosis] (PMID 9430630, 11997495, 11734221, 15147734, 14764673)
13. ANAPC1 binds APC/C complex (PMID 25043029)
14. APC/C complex -> [Regulation of mitotic cell cycle] (PMID 18485873, 11285280, 12070128)
15. FBLN7 binds extracellular matrix (dashed line)
16. extracellular matrix stimulates odontoblast (dashed line; PMID 32429873)
17. odontoblast -> Teeth development
18. ZC3H8 -| GATA3 (dashed line; Murine study; PMID 12077251)
19. ZC3H8 binds transcription elongation factor complex (Drosophila and mammalian systems used; PMID 23932780)
20. transcription elongation factor complex stimulates snRNA transcription by RNA polymerase II (PMID 16239144, 9765293, 24997600, 24097444)
21. ZC3H6 => Exact function unknown
22. RGPD8 -> Exact function unknown
23. GRB2 binds MERTK (PMID 16737840)
24. PLCG2 binds MERTK (PMID 16737840)
25. Endosome -> AG (catalysed by TMEM87B; PMID 26157166)
26. MAPK1 => MAPK1 (catalysed by MERTK; PMID 16737840)
27. PTK2 => PTK2 (catalysed by MERTK; PMID 16737840)
28. RAC1 => RAC1 (catalysed by MERTK; PMID 16737840)
29. RAC1 stimulates actin cytoskeleton reorganization (PMID 16737840)
30. FILIPPI SYNDROME; FLPIS is linked to CKAP2L (PMID 25439729)
31. CKAP2L binds microtubule (Mice were used; PMID 24260314, 25439729)
32. microtubule stimulates mitotic spindle assembly
33. macrophage -> IL1A (KSN nude mice were used; PMID 20081871, 24924428)
34. IL1A stimulates IL2 (PMID 20081871)
35. IL1A stimulates [IL-1 signaling pathway]
36. IL2 stimulates immature T cell proliferation in thymus (PMID 30089912)
37. IL2 stimulates B cell proliferation (PMID 30089912)
38. SLC20A1 drives transcription or translation of SLC20A1
39. NT5DC4 -> Exact function unknown
40. IL37 -| IL1B (PMID 29805973)
41. IL37 -| IL1RN (PMID 29805973)
42. IL37 -| IL1A (PMID 29805973)
43. IL37 -| CSF1 (PMID 29805973)
44. IL37 -| CSF2 (PMID 29805973)
45. IL37 stimulates Anti-inflammatory cytokines (PMID 29805973)
46. IL37 -| IL23A (PMID 29805973)
47. IL37 -| CXCL13 (PMID 29805973)
48. IL37 -| dendritic cell (PMID 29805973)
49. IL37 -| IL6 (PMID 29805973)
50. IL1B stimulates [IL-1 signaling pathway] (PMID 10653850)
51. IL1RN -| IL1R1:IL1RAP complex (PMID 29773033)
52. IL1R1:IL1RAP complex stimulates [IL-1 signaling pathway]
53. IL36G binds IL1RL2 (IL36R):IL1RAP complex (PMID 32026417)
54. IL36G binds IL36RN (PMID 32026417)
55. IL1RL2 (IL36R):IL1RAP complex stimulates [MAPK cascade] (PMID 32026417)
56. IL1RL2 (IL36R):IL1RAP complex stimulates [Canonical NF-kB pathway] (PMID 32026417)
57. [Canonical NF-kB pathway] -> Epithelial inflammatory response
58. IL36RN stimulates [MAPK cascade] (PMID 32026417)
59. IL36RN stimulates [Canonical NF-kB pathway] (PMID 32026417)
60. IL36A binds IL1RL2 (IL36R):IL1RAP complex (PMID 32026417)
61. IL36A binds IL36RN (PMID 32026417)
62. IL1F10 (IL38) -> immunomodulation (PMID 34830435)
63. TTL stimulates [Carboxyterminal post-translational modifications of tubulin] (Rat brains were used; PMID 25908662, 23358242)
64. POLR1B binds POLR2L:POLR2K:POLR1D:POLR1A:POLR2H:RNA pol I holoenzyme:POLR2F:POLR1E:POLR1G:POLR1C:POLR2E:POLR1H:POLR1B:POLR1F complex (Rat, yeast, mouse, Saccharomyces cerevisiae and bacterial pol were used; PMID 16809778, 10471742, 27418187, 8921381, 9422795)
65. POLR2L:POLR2K:POLR1D:POLR1A:POLR2H:RNA pol I holoenzyme:POLR2F:POLR1E:POLR1G:POLR1C:POLR2E:POLR1H:POLR1B:POLR1F complex stimulates [RNA Polymerase I Transcription] (PMID 18194663, 14969726)
66. CHCHD5 -> [Mitochondrial protein import] (PMID 16185709)
67. IL36B binds IL1RL2 (IL36R):IL1RAP complex (PMID 32026417)
68. IL36B binds IL36RN (PMID 32026417)
69. IL36RN -| IL1RL2 (IL36R):IL1RAP complex (PMID 32026417)
70. ARF6:GDP complex => ARF6:GTP complex (catalysed by PSD4; PMID 12082148)
71. ARL14:GDP complex => ARL14:GTP complex (catalysed by PSD4; PMID 11050434)
72. GDP:proteins complex => proteins:GTP complex (catalysed by PSD4; PMID 24275569)
73. Na⁺ [extracellular] is linked to Na⁺ [cell] (catalysed by SLC20A1; PMID 16790504, 15641067, 19726692, 10516278, 21586110)
74. Pi [extracellular] is linked to Pi [cell] (catalysed by SLC20A1; PMID 16790504, 15641067, 19726692, 10516278, 21586110)

Also drawn, without a connecting line: RPL5P9; MIR4435-1HG; RPS14P4; MIR4435-2; MIR4435-1; MIR4771-1; MIR4771-2; RN7SL297P; HMGN2P23; U6

Gene products (61): U6, IL36RN, POLR2L, SOCS3, TULP1, IL2, CSF1, POLR2K, NT5DC4, IL23A, BCL2L11, IL1B, MERTK, CKAP2L, TTL, GATA3, POLR1D, IL1RN, IL36G, IL38, POLR1A, GRB2, POLR1B, CXCL13, IL1A, PTK2, ANAPC1, GAS6, ACOXL, IL1R1, SOCS1, LGALS3, CSF2, PSD4, POLR2H, FBLN7, IL36R, IL1RAP, POLR2F, TMEM87B, SLC20A1, POLR1E, CHCHD5, POLR1G, IL36A, POLR1C, IL37, MAPK1, PLCG2, ARF6, POLR2E, POLR1H, ZC3H6, ZC3H8, IL6, ARL14, RAC1, IL36B, STAT1, POLR1F, FILIPPI SYNDROME; FLPIS

Small molecules: Pi, GDP, FAD, Na⁺, proteins, GTP

Linked pathways: Regulation of mitotic cell cycle; IL-1 signaling pathway; Canonical NF-kB pathway; Apoptosis; MAPK cascade; Mitochondrial protein import; Carboxyterminal post-translational modifications of tubulin; RNA Polymerase I Transcription; Peroxisomal lipid metabolism
Diagram labels: Extracelullar space; Chr2:111,490,116; Legend; Gene or gene product; Metabolite; Peroxisome; MicroRNA or other RNA gene; Pseudogene; Pathway; Binding; Conversion; Stimulation of enzyme or gene leading to its activation or expression; Catalysis of compound by enzyme; Inhibition of function or process; Transcription-translation of gene; Unclear interaction mechanism or unclear intermediates; Chr2:113,966,973; Translocation; Complex; Phosphorylated protein; Associated neuropathology; Extracellular; Cell
References:
- O'Reilly D et al. (2014) Human snRNA genes use polyadenylation factors to promote efficient transcription termination. Nucleic Acids Res. PMID 24097444
- Comai L (2004) Mechanism of RNA polymerase I transcription. Adv Protein Chem. PMID 14969726
- Jia H et al. (2018) Reviews of Interleukin-37: Functions, Receptors, and Roles in Diseases. Biomed Res Int. PMID 29805973
- Vanhove GF et al. (1993) The CoA esters of 2-methyl-branched chain fatty acids and of the bile acid intermediates di- and trihydroxycoprostanic acidsare oxidized by one single peroxisomal branched chain acyl-CoA oxidase in human liver and kidney. J Biol Chem. PMID 8387517
- Baillat D et al. (2005) Integrator, a multiprotein mediator of small nuclear RNA processing, associates with the C-terminal repeat of RNA polymerase II. Cell. PMID 16239144
- Hafizi S et al. (2006) Signalling and functional diversity within the Axl subfamily of receptor tyrosine kinases. Cytokine Growth Factor Rev. PMID 16737840
- Spolski R et al. (2018) Biology and regulation of IL-2: from molecular mechanisms to human therapy. Nat Rev Immunol. PMID 30089912
- Pilsl M et al. (2016) Structure of the initiation-competent RNA polymerase I and its implication for transcription. Nat Commun. PMID 27418187
- Hirata T et al. (2015) Post-Golgi anterograde transport requires GARP-dependent endosome-to-TGN retrograde transport. Mol Biol Cell. PMID 26157166
- Mouhamad S et al. (2004) B cell receptor-mediated apoptosis of human lymphocytes is associated with a new regulatory pathway of Bim isoform expression. J Immunol. PMID 14764673
- Baumgart E et al. (1996) Molecular characterization of the human peroxisomal branched-chain acyl-CoA oxidase: cDNA cloning, chromosomal assignment, tissue distribution, and evidence for the absence of the protein in Zellweger syndrome. Proc Natl Acad Sci U S A. PMID 8943006
- Chen J et al. (1997) Identification of Gas6 as a ligand for Mer, a neural cell adhesion molecule related receptor tyrosine kinase implicated in cellular transformation. Oncogene. PMID 9160883
- Caberoy NB et al. (2010) Tubby and tubby-like protein 1 are new MerTK ligands for phagocytosis. EMBO J. PMID 20978472
- Sims JE et al. (2010) The IL-1 family: regulators of immunity. Nat Rev Immunol. PMID 20081871
- Bøttger P et al. (2006) Characterization of transport mechanisms and determinants critical for Na+-dependent Pi symport of the PiT family paralogs human PiT1 and PiT2. Am J Physiol Cell Physiol. PMID 16790504
- Costain G et al. (2014) Adult neuropsychiatric expression and familial segregation of 2q13 duplications. Am J Med Genet B Neuropsychiatr Genet. PMID 24807792
- Hannan RD et al. (1998) Affinity purification of mammalian RNA polymerase I. Identification of an associated kinase. J Biol Chem. PMID 9422795
- Bian Y et al. (2014) An enzyme assisted RP-RPLC approach for in-depth analysis of human liver phosphoproteome. J Proteomics. PMID 24275569
- Tominaga K et al. (2000) IL-12 synergizes with IL-18 or IL-1beta for IFN-gamma production from human T cells. Int Immunol. PMID 10653850
- Caberoy NB et al. (2012) Galectin-3 is a new MerTK-specific eat-me signal. J Cell Physiol. PMID 21792939
- Panov KI et al. (2006) RNA polymerase I-specific subunit CAST/hPAF49 has a role in the activation of transcription by upstream binding factor. Mol Cell Biol. PMID 16809778
- Hagting A et al. (2002) Human securin proteolysis is controlled by the spindle checkpoint and reveals when the APC/C switches from activation by Cdc20 to Cdh1. J Cell Biol. PMID 12070128
- Archambault J et al. (1998) FCP1, the RAP74-interacting subunit of a human protein phosphatase that dephosphorylates the carboxyl-terminal domain of RNA polymerase IIO. J Biol Chem. PMID 9765293
- Wen L et al. (2008) Efficient protein expression from the endogenous RNA polymerase I promoter using a human ribosomal DNA targeting vector. Biochem Biophys Res Commun. PMID 18194663
- Geley S et al. (2001) Anaphase-promoting complex/cyclosome-dependent proteolysis of human cyclin A starts at the beginning of mitosis and is not subject to the spindle assembly checkpoint. J Cell Biol. PMID 11285280
- Jackson TR et al. (2000) Cytohesins and centaurins: mediators of PI 3-kinase-regulated Arf signaling. Trends Biochem Sci. PMID 11050434
- Hwang ES et al. (2002) Transcriptional regulation of GATA-3 by an intronic regulatory region and fetal liver zinc finger protein 1. J Immunol. PMID 12077251
- Riley KN et al. (2015) Recurrent deletions and duplications of chromosome 2q11.2 and 2q13 are associated with variable outcomes. Am J Med Genet A. PMID 26227573
- Yumoto T et al. (2013) Radmis, a novel mitotic spindle protein that functions in cell division of neural progenitors. PLoS One. PMID 24260314
- Hu D et al. (2013) The little elongation complex functions at initiation and elongation phases of snRNA gene transcription. Mol Cell. PMID 23932780
- Seither P et al. (1996) Molecular cloning of RPA2, the gene encoding the second largest subunit of mouse RNA polymerase I. Genomics. PMID 8921381
- Zhou L et al. (2021) Interleukin-36: Structure, Signaling and Function. Adv Exp Med Biol. PMID 32026417
- U M et al. (2001) Molecular cloning and characterization of six novel isoforms of human Bim, a member of the proapoptotic Bcl-2 family. FEBS Lett. PMID 11734221
- Hofmann S et al. (2005) Functional and mutational characterization of human MIA40 acting during import into the mitochondrial intermembrane space. J Mol Biol. PMID 16185709
- Fernandes I et al. (1999) NaPO(4) cotransport type III (PiT1) expression in human embryonic kidney cells and regulation by PTH. Am J Physiol. PMID 10516278
- Derrien V et al. (2002) A conserved C-terminal domain of EFA6-family ARF6-guanine nucleotide exchange factors induces lengthening of microvilli-like membrane protrusions. J Cell Sci. PMID 12082148
- Chen JZ et al. (2004) Over-expression of Bim alpha3, a novel isoform of human Bim, result in cell apoptosis. Int J Biochem Cell Biol. PMID 15147734
- Hussain MS et al. (2014) Mutations in CKAP2L, the human homolog of the mouse Radmis gene, cause Filippi syndrome. Am J Hum Genet. PMID 25439729
- Jin L et al. (2008) Mechanism of ubiquitin-chain formation by the human anaphase-promoting complex. Cell. PMID 18485873
- Lemke G et al. (2008) Immunobiology of the TAM receptors. Nat Rev Immunol. PMID 18421305
- Bøttger P et al. (2011) Mapping of the minimal inorganic phosphate transporting unit of human PiT2 suggests a structure universal to PiT-related proteins from all kingdoms of life. BMC Biochem. PMID 21586110
- Watari K et al. (2014) Tumor-derived interleukin-1 promotes lymphangiogenesis and lymph node metastasis through M2-type macrophages. PLoS One. PMID 24924428
- Hannan RD et al. (1999) Identification of a mammalian RNA polymerase I holoenzyme containing components of the DNA repair/replication system. Nucleic Acids Res. PMID 10471742
- Ni Z et al. (2014) RPRD1A and RPRD1B are human RNA polymerase II C-terminal domain scaffolds for Ser5 dephosphorylation. Nat Struct Mol Biol. PMID 24997600
- Esmaeilzadeh A et al. (2021) Immunobiological Properties and Clinical Applications of Interleukin-38 for Immune-Mediated Disorders: A Systematic Review Study. Int J Mol Sci. PMID 34830435
- Prota AE et al. (2013) Structural basis of tubulin tyrosination by tubulin tyrosine ligase. J Cell Biol. PMID 23358242
- Chakraborty P et al. (2020) The role of adhesion protein Fibulin7 in development and diseases. Mol Med. PMID 32429873
- O'Connor L et al. (1998) Bim: a novel member of the Bcl-2 family that promotes apoptosis. EMBO J. PMID 9430630
- Lennard AC (2017) lnterleukin-1 Receptor Antagonist. Crit Rev Immunol. PMID 29773033
- Barisic M et al. (2015) Mitosis. Microtubule detyrosination guides chromosomes during mitosis. Science. PMID 25908662
- Cecil DL et al. (2005) Role of interleukin-8 in PiT-1 expression and CXCR1-mediated inorganic phosphate uptake in chondrocytes. Arthritis Rheum. PMID 15641067
- Marani M et al. (2002) Identification of novel isoforms of the BH3 domain protein Bim which directly activate Bax to trigger apoptosis. Mol Cell Biol. PMID 11997495
- Chang LF et al. (2014) Molecular architecture and mechanism of the anaphase-promoting complex. Nature. PMID 25043029
- Beck L et al. (2009) Identification of a novel function of PiT1 critical for cell proliferation and independent of its phosphate transport activity. J Biol Chem. PMID 19726692